Protoheme biosynthesis in Eikenella corrodens CC92I

Class: Porphyrin-containing compound metabolism. Proteins placed by automatic annotation (unreviewed entries).

Sub-pathway: protoheme from protoporphyrin-IX
Step 1 of 1: protoporphyrin ferrochelatase (EC 4.98.1.1); coproporphyrin ferrochelatase (EC 4.99.1.9). Genes: hemH (HMPREF1177_00057, V7IDX4)
  heme b + 2 H(+) = protoporphyrin IX + Fe(2+) [RHEA:22584]
  Fe-coproporphyrin III + 2 H(+) = coproporphyrin III + Fe(2+) [RHEA:49572]

Not placed at a step:
Other members. Genes: HMPREF1177_00117 (V7IE19)
